Pathway: Glutathione metabolism - Yersinia pestis CO92 (biovar Orientalis)
KEGG pathway ype00480
Organism: Yersinia pestis CO92 (biovar Orientalis) (Prokaryotes > Bacteria > Enterobacteria > Yersinia)
The steps and any description are KEGG's general ones. This genome's genes are matched to them by orthology.
Class: Metabolism > Metabolism of other amino acids

Glutathione biosynthesis, glutamate => glutathione (module M00118, complete in this genome)
1. L-Glutamate => gamma-L-Glutamyl-L-cysteine. ATP + L-Glutamate + L-Cysteine <=> ADP + Orthophosphate + gamma-L-Glutamyl-L-cysteine (R00894, EC 6.3.2.2). Catalysed by glutamate---cysteine ligase: b2688 (YPO3301).
2. gamma-L-Glutamyl-L-cysteine => Glutathione. ATP + gamma-L-Glutamyl-L-cysteine + Glycine <=> ADP + Orthophosphate + Glutathione (R00497, EC 6.3.2.3). Catalysed by glutathione synthase: gsh-II (YPO0935).

Further reactions
  5-Oxoproline => L-Glutamate. ATP + 5-Oxoproline + 2 H2O <=> ADP + Orthophosphate + L-Glutamate (R00251, EC 3.5.2.9). Catalysed by 5-oxoprolinase (ATP-hydrolysing) subunit A: YPO2700; 5-oxoprolinase (ATP-hydrolysing) subunit C: YPO2699.
  NADPH + Glutathione disulfide => NADP+ + Glutathione. 2 Glutathione + NADP+ <=> Glutathione disulfide + NADPH + H+ (R00115, EC 1.8.1.7). Catalysed by glutathione reductase (NADPH): gor (YPO3977).
  Glutathione => Glutathione disulfide. Hydrogen peroxide + 2 Glutathione <=> Glutathione disulfide + 2 H2O (R00274, EC 1.11.1.9). Catalysed by glutathione peroxidase: btuE (YPO2424).
  Cys-Gly => Glycine + L-Cysteine. Cys-Gly + H2O <=> L-Cysteine + Glycine (R00899, EC 3.4.11.1, 3.4.11.2, 3.4.11.23, 3.4.13.-). Catalysed by leucyl aminopeptidase: carP (YPO3441); aminopeptidase N: pepN (YPO1414); dipeptidase D: pepD (YPO3230); PepB aminopeptidase: pepB (YPO2889).
  RX + Glutathione => R-S-Glutathione. RX + Glutathione <=> Halide + R-S-Glutathione (R03522, EC 2.5.1.18). Catalysed by glutathione S-transferase: gst (YPO2367), YPO1314.
  R-S-Cysteinylglycine => S-Substituted L-cysteine + Glycine. R-S-Cysteinylglycine + H2O <=> S-Substituted L-cysteine + Glycine (R04951, EC 3.4.11.1, 3.4.11.2, 3.4.11.23, 3.4.13.-). Catalysed by leucyl aminopeptidase: carP; aminopeptidase N: pepN; dipeptidase D: pepD; PepB aminopeptidase: pepB.
  Glutathione => Glutathione disulfide. 2 Glutathione + ROOH <=> Glutathione disulfide + H2O + ROH (R12578, EC 1.11.1.27). Catalysed by glutathione-dependent peroxiredoxin: YPO3916.
  NADP+ => NADPH. Isocitrate + NADP+ <=> 2-Oxoglutarate + CO2 + NADPH + H+ (R00267, EC 1.1.1.42). Catalysed by isocitrate dehydrogenase: icd (YPO1641).
  NADP+ => NADPH. 6-Phospho-D-gluconate + NADP+ <=> D-Ribulose 5-phosphate + CO2 + NADPH + H+ (R01528, EC 1.1.1.44). Catalysed by 6-phosphogluconate dehydrogenase: gnd (YPO1541).
  NADP+ => NADPH. beta-D-Glucose 6-phosphate + NADP+ <=> D-Glucono-1,5-lactone 6-phosphate + NADPH + H+ (R02736, EC 1.1.1.363, 1.1.1.49). Catalysed by glucose-6-phosphate 1-dehydrogenase: zwf (YPO2066).
  L-Ornithine => Putrescine. L-Ornithine <=> Putrescine + CO2 (R00670, EC 4.1.1.17). Catalysed by ornithine decarboxylase: speC (YPO0960).
  Putrescine => Spermidine. S-Adenosylmethioninamine + Putrescine <=> 5'-Methylthioadenosine + Spermidine (R01920, EC 2.5.1.16). Catalysed by spermidine synthase: speE (YPO3411).
  Cadaverine => Aminopropylcadaverine. S-Adenosylmethioninamine + Cadaverine <=> 5'-Methylthioadenosine + Aminopropylcadaverine (R08359, EC 2.5.1.16). Catalysed by spermidine synthase: speE.

Compounds on the reference map, across all species
NADPH; NADP+; Acetyl-CoA; L-Glutamate; Glycine; Glutathione; Ascorbate; L-Ornithine; L-Cysteine; Glutathione disulfide; Putrescine; L-Amino acid; Spermidine; gamma-L-Glutamyl-L-cysteine; Spermine; RX; Cys-Gly; Cadaverine; 5-Oxoproline; Trypanothione; R-S-Glutathione; Trypanothione disulfide; Bis-gamma-glutamylcystine; (5-L-Glutamyl)-L-amino acid; Dehydroascorbate; S-Substituted L-cysteine; S-Substituted N-acetyl-L-cysteine; R-S-Cysteinylglycine; Glutathionylspermidine; Glutathionylspermine; Bis(glutathionyl)spermine; Bis(glutathionyl)spermine disulfide; Aminopropylcadaverine; Glutathionylaminopropylcadaverine; Homotrypanothione; Homotrypanothione disulfide; Tryparedoxin; Tryparedoxin disulfide

Modules complete in this genome
  Glutathione biosynthesis, glutamate => glutathione (M00118)

Related pathways
  Arginine biosynthesis; Alanine, aspartate and glutamate metabolism; Cysteine and methionine metabolism; Taurine and hypotaurine metabolism; Cyanoamino acid metabolism
